Organism: Syntrophothermus lipocalidus DSM 12680. Proteins placed by automatic annotation (unreviewed entries).

Other members. Genes: Slip_2124 (D7CIY9)

Pathway: Fe-Mo cofactor biosynthesis (cofactor biosynthesis) in Syntrophothermus lipocalidus DSM 12680.
